Beta-ketoadipate pathway in Saccharopolyspora shandongensis

Class: Aromatic compound metabolism. Proteins placed by automatic annotation (unreviewed entries).

Sub-pathway: 5-oxo-4,5-dihydro-2-furylacetate from catechol
Step 3 of 3: muconolactone Delta-isomerase (EC 5.3.3.4). Genes: SAMN05216215_1006254 (A0A1H2XZJ1), SAMN05216215_102869 (A0A1H3KJS5), SAMN05216215_106035 (A0A1H3S512)
  (S)-muconolactone = (4,5-dihydro-5-oxofuran-2-yl)-acetate [RHEA:12348]
